EMBL GEMs Enterobacter kobei: Tyrosine, Tryptophan, and Phenylalanine Metabolism
Organism: Enterobacter kobei
20 reactions and 25 genes.
The model file names no subsystems; reactions are grouped by the subsystem or pathway that their identifiers have in BiGG, VMH, KEGG or MetaCyc, so a group may be only a fragment of its pathway.

- D-Erythrose 4-phosphate + H2O + Phosphoenolpyruvate -> 2-Dehydro-3-deoxy-D-arabino-heptonate 7-phosphate + Phosphate in the cytosol. 3-deoxy-D-arabino-heptulosonate 7-phosphate synthetase (EC 2.5.1.54), encoded by WP_088219930.1 or WP_088221598.1 or WP_088222017.1.
- 2-Dehydro-3-deoxy-D-arabino-heptonate 7-phosphate -> 3-Dehydroquinate + Phosphate in the cytosol. 3-dehydroquinate synthase (EC 4.2.3.4), encoded by WP_088220966.1.
- 3-Dehydroquinate -> 3-Dehydroshikimate + H2O in the cytosol. 3-dehydroquinate dehydratase, irreversible (EC 4.2.1.10), encoded by WP_088221633.1.
- 3-Dehydroshikimate + H+ + NADPH <-> NADP+ + Shikimate in the cytosol. Shikimate dehydrogenase (EC 1.1.1.282), encoded by WP_088222406.1.
- ATP + Shikimate -> ADP + H+ + Shikimate 5-phosphate in the cytosol. Shikimate kinase (EC 2.7.1.71), encoded by WP_072571245.1 or WP_088220276.1.
- Phosphoenolpyruvate + Shikimate 5-phosphate <-> 5-O-(1-Carboxyvinyl)-3-phosphoshikimate + Phosphate in the cytosol. 3-phosphoshikimate 1-carboxyvinyltransferase (EC 2.5.1.19), encoded by WP_088219764.1.
- 5-O-(1-Carboxyvinyl)-3-phosphoshikimate -> Chorismate + Phosphate in the cytosol. Chorismate synthase (EC 4.2.3.5), encoded by WP_088220072.1.
- Chorismate + L-Glutamine -> Anthranilate + L-Glutamate + H+ + Pyruvate in the cytosol. Anthranilate synthase (EC 4.1.3.27), encoded by WP_088218634.1 and WP_088218635.1.
- Anthranilate + 5-Phospho-alpha-D-ribose 1-diphosphate -> Diphosphate + N-(5-Phospho-D-ribosyl)anthranilate in the cytosol. Anthranilate phosphoribosyltransferase (EC 2.4.2.18), encoded by WP_088218635.1 or WP_088219883.1.
- N-(5-Phospho-D-ribosyl)anthranilate -> 1-(2-Carboxyphenylamino)-1-deoxy-D-ribulose 5-phosphate in the cytosol. Phosphoribosylanthranilate isomerase (irreversible) (EC 5.3.1.24), encoded by WP_088219485.1.
- 1-(2-Carboxyphenylamino)-1-deoxy-D-ribulose 5-phosphate + H+ -> C'-(3-Indolyl)-glycerol 3-phosphate + CO2 + H2O in the cytosol. Indole-3-glycerol-phosphate synthase (EC 4.1.1.48), encoded by WP_088219485.1.
- C'-(3-Indolyl)-glycerol 3-phosphate + L-Serine -> Glyceraldehyde 3-phosphate + H2O + L-Tryptophan in the cytosol. Tryptophan synthase (indoleglycerol phosphate) (EC 4.2.1.20), encoded by WP_088218636.1 and WP_088218637.1.
- C'-(3-Indolyl)-glycerol 3-phosphate -> Glyceraldehyde 3-phosphate + Indole in the cytosol. Tryptophan synthase (indoleglycerol phosphate) (EC 4.2.1.20), encoded by WP_088218636.1 and WP_088218637.1.
- Indole + L-Serine -> H2O + L-Tryptophan in the cytosol. Tryptophan synthase (indole) (EC 4.2.1.20), encoded by WP_088218636.1 and WP_088218637.1.
- 2-Oxoglutarate + L-Phenylalanine <-> L-Glutamate + Phenylpyruvate in the cytosol. Phenylalanine transaminase (EC 2.6.1.9), encoded by WP_072571427.1 or WP_088218530.1 or WP_088219749.1 or WP_088220065.1 or WP_088220900.1 or WP_088220910.1.
- 2-Oxoglutarate + L-Tyrosine <-> 3-(4-Hydroxyphenyl)pyruvate + L-Glutamate in the cytosol. Tyrosine transaminase (EC 2.6.1.1, 2.6.1.5, 2.6.1.57), encoded by WP_088218530.1 or WP_088219749.1 or WP_088220065.1 or WP_088220900.1.
- Chorismate -> Prephenate in the cytosol. Chorismate mutase (EC 5.4.99.5), encoded by WP_088221599.1 or WP_088221601.1.
- NAD+ + Prephenate -> 3-(4-Hydroxyphenyl)pyruvate + CO2 + NADH in the cytosol. Prephenate dehydrogenase (EC 1.3.1.12), encoded by WP_088221599.1.
- H+ + Prephenate -> CO2 + H2O + Phenylpyruvate in the cytosol. Prephenate dehydratase (EC 4.2.1.91), encoded by WP_088221601.1.
- H2O + Phosphotyrosine -> Phosphate + L-Tyrosine in the periplasm. Phospho-L-tyrosine phosphatase (periplasmic), encoded by WP_088220459.1.